Target: MAP1LC3C
Organism: Homo sapiens
Evidence: text mining, prediction, high-throughput screens or automatic expansion of pathway diagrams; not curated as such by hand
Identifier: Q9BXW4
Protein name: Microtubule-associated protein 1 light chain 3 gamma

Text-mined or predicted regulation:
Transcription factors without a cited paper, each regulates transcription of MAP1LC3C: CTCF, STAT1 [PAZAR, DoRothEA confidence D]